Organism: Chenopodium quinoa
Source: MapMan bin assignment (MapMan store resource 546)

Genes assigned to this bin (2):
- aur62032666-ra
- aur62035301-ra

MapMan bin: Cell division > cytokinesis > endoplasmic reticulum (ER) reorganisation > regulatory E3 ubiquitin protein ligase (LUNAPARK)
Identifier: 13.4.5.3
Parent bin: Cell division > cytokinesis > endoplasmic reticulum (ER) reorganisation
